Gluconeogenesis in Thermogemmatispora tikiterensis

Class: Carbohydrate biosynthesis. Proteins placed by automatic annotation (unreviewed entries).

Member: pyruvate, water dikinase (EC 2.7.9.2). Genes: A4R35_18895 (A0A328VPK5)
  pyruvate + ATP + H2O = phosphoenolpyruvate + AMP + phosphate + 2 H(+) [RHEA:11364]
Member: triose-phosphate isomerase (EC 5.3.1.1). Genes: tpiA (A4R35_14090, A0A328VLJ6)
  D-glyceraldehyde 3-phosphate = dihydroxyacetone phosphate [RHEA:18585]
Member: phosphoenolpyruvate carboxykinase (ATP) (EC 4.1.1.49). Genes: pckA (A4R35_05260, A0A328VIN8)
  oxaloacetate + ATP = phosphoenolpyruvate + ADP + CO2 [RHEA:18617]
